# RNA biosynthesis > RNA polymerase II-dependent transcription > transcription co-activation > MEDIATOR complex > middle module > component MED4

Organism: Secale cereale
Source: MapMan bin assignment (PLAZA 5.0)

Genes assigned to this bin (1):
- GWHGASIY027558

Identifier: 15.3.4.4.2.1
Parent bin: RNA biosynthesis > RNA polymerase II-dependent transcription > transcription co-activation > MEDIATOR complex > middle module
